# Cell cycle organisation > cell cycle control > cyclin-dependent regulation > cyclin-dependent protein kinase complex

Organism: Carpinus fangiana
Source: MapMan bin assignment (PLAZA 5.0)

Cell cycle organisation > cell cycle control > cyclin-dependent regulation > cyclin-dependent protein kinase complex > catalytic component CDKB (2):
Cfa016987, Cfa014148

Cell cycle organisation > cell cycle control > cyclin-dependent regulation > cyclin-dependent protein kinase complex > catalytic component CDKC (1):
- Cfa002654

Cell cycle organisation > cell cycle control > cyclin-dependent regulation > cyclin-dependent protein kinase complex > catalytic component CDKD (1):
Cfa000697

Cell cycle organisation > cell cycle control > cyclin-dependent regulation > cyclin-dependent protein kinase complex > catalytic component CDKE (1):
Cfa025358

Cell cycle organisation > cell cycle control > cyclin-dependent regulation > cyclin-dependent protein kinase complex > catalytic component CDKF (1):
- Cfa003233

Cell cycle organisation > cell cycle control > cyclin-dependent regulation > cyclin-dependent protein kinase complex > catalytic component CDKG (2):
Cfa018867 Cfa026331

Identifier: 13.1.1.2
Parent bin: Cell cycle organisation > cell cycle control > cyclin-dependent regulation
Child terms with annotated genes: Cell cycle organisation > cell cycle control > cyclin-dependent regulation > cyclin-dependent protein kinase complex > catalytic component CDKB (2); Cell cycle organisation > cell cycle control > cyclin-dependent regulation > cyclin-dependent protein kinase complex > catalytic component CDKC (1); Cell cycle organisation > cell cycle control > cyclin-dependent regulation > cyclin-dependent protein kinase complex > catalytic component CDKD (1); Cell cycle organisation > cell cycle control > cyclin-dependent regulation > cyclin-dependent protein kinase complex > catalytic component CDKE (1); Cell cycle organisation > cell cycle control > cyclin-dependent regulation > cyclin-dependent protein kinase complex > catalytic component CDKF (1); Cell cycle organisation > cell cycle control > cyclin-dependent regulation > cyclin-dependent protein kinase complex > catalytic component CDKG (2)
